One subsystem of Gut microbiome atlas model msp_1370, a genome-scale metabolic model of unclassified RF39 Mollicutes (metagenomic species pangenome msp_1370): 47 reactions.
The model file names no subsystems; reactions are grouped by the subsystem or pathway that their identifiers have in BiGG, VMH, KEGG or MetaCyc, so a group may be only a fragment of its pathway.

reaction | equation | compartment | EC | gene rule | PMID
ATP phosphohydrolase (protein-secreting) | H2O + ATP => ADP + Phosphate + H+ | cytosol | 3.6.1.3, 3.6.1.5, 3.6.1.8, 3.6.1.15, 3.6.3.1, 3.6.3.2, 3.6.3.3, 3.6.3.4, 3.6.3.5, 3.6.3.6, 3.6.3.7, 3.6.3.8, 3.6.3.9, 3.6.3.10, 3.6.3.11, 3.6.3.12, 3.6.3.14, 3.6.3.15, 3.6.3.16, 3.6.3.17, 3.6.3.18, 3.6.3.19, 3.6.3.20, 3.6.3.21, 3.6.3.22, 3.6.3.23, 3.6.3.24, 3.6.3.25, 3.6.3.26, 3.6.3.27, 3.6.3.28, 3.6.3.29, 3.6.3.30, 3.6.3.31, 3.6.3.32, 3.6.3.33, 3.6.3.34, 3.6.3.35, 3.6.3.36, 3.6.3.37, 3.6.3.38, 3.6.3.39, 3.6.3.40, 3.6.3.41, 3.6.3.42, 3.6.3.43, 3.6.3.44, 3.6.3.46, 3.6.3.47, 3.6.3.48, 3.6.3.49, 3.6.3.50, 3.6.3.51, 3.6.3.52, 3.6.3.53, 3.6.4.1, 3.6.4.2, 3.6.4.3, 3.6.4.4, 3.6.4.5, 3.6.4.6, 3.6.4.7, 3.6.4.8, 3.6.4.9, 3.6.4.10, 3.6.4.11, 3.6.1.- | - | -
ATP pyrophosphate-lyase (cyclizing) | ATP => PPi + cAMP | cytosol | 4.6.1.1 | - | -
ATP:AMP phosphotransferase | ATP + AMP <=> 2 ADP | cytosol | 2.7.4.3 | - | -
AMP phosphoribohydrolase | H2O + AMP <=> ribose-5-phosphate + Adenine | cytosol | 3.2.2.4 | - | -
Adenosine:orthophosphate ribosyltransferase | Phosphate + H+ + Adenosine <=> Adenine + Ribose 1-phosphate | cytosol | 2.4.2.1 | - | -
Deoxyadenosine:orthophosphate ribosyltransferase | Phosphate + H+ + Deoxyadenosine <=> Adenine + deoxyribose-1-phosphate | cytosol | 2.4.2.1, 2.4.2.4 | - | -
Deoxyguanosine:orthophosphate ribosyltransferase | Phosphate + H+ + Deoxyguanosine <=> Guanine + deoxyribose-1-phosphate | cytosol | 2.4.2.1, 2.4.2.4 | - | -
GMP:pyrophosphate phosphoribosyltransferase | PRPP + Guanine => PPi + GMP | cytosol | 2.4.2.7, 2.4.2.8, 2.4.2.22 | - | -
ATP:(d)GMP phosphotransferase | ATP + GMP <=> ADP + GDP | cytosol | 2.7.4.8 | - | -
Guanine aminohydrolase | H2O + H+ + Guanine => NH3 + XAN | cytosol | 3.5.4.3 | - | -
XMP:pyrophosphate phosphoribosyltransferase | PRPP + XAN => PPi + XMP | cytosol | 2.4.2.22, 2.4.2.8 | - | -
IMP:NAD+ oxidoreductase | H2O + NAD + IMP <=> NADH + H+ + XMP | cytosol | 1.1.1.205 | - | -
Xanthosine-5'-phosphate:L-glutamine amido-ligase (AMP-forming) | H2O + ATP + L-Glutamine + XMP => PPi + AMP + L-Glutamate + H+ + GMP | cytosol | 6.3.5.2 | - | -
Xanthosine:orthophosphate ribosyltransferase | Phosphate + H+ + Xanthosine <=> XAN + Ribose 1-phosphate | cytosol | 2.4.2.1 | - | -
inosine:orthophosphate ribosyltransferase | Phosphate + H+ + Inosine <=> HYXN + Ribose 1-phosphate | cytosol | 2.4.2.1, 2.4.2.15 | - | -
IMP:pyrophosphate phosphoribosyltransferase | PRPP + HYXN => PPi + IMP | cytosol | 2.4.2.8 | - | -
IMP:L-aspartate ligase (GDP-forming) | GTP + L-Aspartate + IMP <=> Phosphate + GDP + 2 H+ + Adenylosuccinate | cytosol | 6.3.4.4 | - | -
Deoxyinosine:orthophosphate ribosyltransferase | Phosphate + H+ + Deoxyinosine <=> HYXN + deoxyribose-1-phosphate | cytosol | 2.4.2.1, 2.4.2.4 | - | -
guanosine:orthophosphate ribosyltransferase | Phosphate + H+ + Guanosine <=> Guanine + Ribose 1-phosphate | cytosol | 2.4.2.1, 2.4.2.15 | - | -
P1,P4-Bis(5'-adenosyl) tetraphosphate nucleotidohydrolase | H2O + AppppA => ATP + AMP | cytosol | 3.6.1.17 | - | -
Guanosine 5'-triphosphate pyrophosphohydrolase | H2O + GTP => PPi + GMP | cytosol | 3.6.1.8, 3.6.1.19 | - | -
ATP:GTP 3'-pyrophosphotransferase | ATP + GTP => AMP + Guanosine 5'-triphosphate,3'-diphosphate | cytosol | 2.7.6.5 | - | -
Guanosine 3'-diphosphate 5'-triphosphate 5'-phosphohydrolase | H2O + Guanosine 5'-triphosphate,3'-diphosphate => Phosphate + H+ + Guanosine 3',5'-bis(diphosphate) | cytosol | 3.6.1.11, 3.6.1.40 | - | -
GTP:pyruvate O2-phosphotransferase | GDP + Phosphoenolpyruvate => Pyruvate + GTP | cytosol | 2.7.1.40 | - | -
GTP pyrophosphate-lyase (cyclizing) | GTP => PPi + cGMP | cytosol | 4.6.1.1, 4.6.1.2 | - | -
Inosine 5'-triphosphate pyrophosphohydrolase | H2O + ITP => PPi + IMP | cytosol | 3.6.1.8, 3.6.1.19 | - | -
ADPribose ribophosphohydrolase | H2O + ADPribose => AMP + ribose-5-phosphate | cytosol | 3.6.1.13 | - | -
5-Phosphoribosylamine:pyrophosphate phosphoribosyltransferase | H2O + L-Glutamine + PRPP => PPi + L-Glutamate + 5-Phosphoribosylamine | cytosol | 2.4.2.14 | - | -
5-Phospho-D-ribosylamine:glycine ligase (ADP-forming) | ATP + Glycine + 5-Phosphoribosylamine => ADP + Phosphate + H+ + GAR | cytosol | 6.3.4.13 | - | -
10-Formyltetrahydrofolate:5'-phosphoribosylglycinamide | 10-Formyltetrahydrofolate + GAR => H+ + Tetrahydrofolate + N-Formyl-GAR | cytosol | 2.1.2.2 | - | -
5'-Phosphoribosylformylglycinamide:L-glutamine amido-ligase | H2O + ATP + L-Glutamine + N-Formyl-GAR => ADP + Phosphate + L-Glutamate + H+ + 5'-Phosphoribosylformylglycinamidine | cytosol | 6.3.5.3 | - | -
2-(Formamido)-N1-(5-phosphoribosyl)acetamidine cyclo-ligase | ATP + 5'-Phosphoribosylformylglycinamidine <=> ADP + Phosphate + H+ + AIR | cytosol | 6.3.3.1 | - | -
P1,P4-Bis(5'-nucleosyl)-tetraphosphate nucleotidohydrolase | H2O + GppppG => GTP + GMP | cytosol | 3.6.1.17 | - | -
dGTP triphosphohydrolase | H+ + Deoxyguanosine + Triphosphate => H2O + dGTP | cytosol | 3.1.5.1 | - | -
2'-Deoxyguanosine 5'-triphosphate pyrophosphohydrolase | H2O + dGTP => PPi + dGMP | cytosol | 3.6.1.19 | - | -
ATP:(d)GMP phosphotransferase | ATP + dGMP <=> ADP + dGDP | cytosol | 2.7.4.12, 2.7.4.8 | - | -
dATP:pyruvate O2-phosphotransferase | Phosphoenolpyruvate + dGDP => Pyruvate + dGTP | cytosol | 2.7.1.40 | - | -
Deoxyadenosine aminohydrolase | H2O + H+ + Deoxyadenosine => NH3 + Deoxyinosine | cytosol | 3.5.4.4 | - | -
P1,P4-Bis(5'-nucleosyl)-tetraphosphate nucleotidohydrolase | H2O + XppppX => XMP + XTP | cytosol | 3.6.1.17 | - | -
XTP pyrophosphohydrolase | H2O + XTP => PPi + XMP | cytosol | 3.6.1.19 | - | -
2'-Deoxyinosine-5'-triphosphate pyrophosphohydrolase | H2O + dITP => PPi + dIMP | cytosol | 3.6.1.19 | - | -
2',3'-Cyclic AMP 3'-nucleotidohydrolase | H2O + 2',3'-Cyclic AMP => 3'-AMP | cytosol | 3.1.4.16 | - | -
3'-Adenosine monophosphate phosphohydrolase | H2O + 3'-AMP => Phosphate + H+ + Adenosine | cytosol | 3.1.3.6 | - | -
Adenosine aminohydrolase | H2O + H+ + Adenosine => NH3 + Inosine | cytosol | 3.5.4.4 | - | -
2',3'-Cyclic GMP 3'-nucleotidohydrolase | H2O + 2',3'-Cyclic GMP => Gp | cytosol | 3.1.4.16 | - | -
Guanosine 3'-phosphate phosphohydrolase | H2O + Gp => Phosphate + H+ + Guanosine | cytosol | 3.1.3.6 | - | -
Ribonucleotide reductase: GTP | GTP + trdrd => H2O + dGTP + trdox | cytosol | 1.17.4.2 | - | -

Subsystem: Purine metabolism